One subsystem of EMBL GEMs Segetibacter koreensis DSM 18137, a genome-scale metabolic model of Segetibacter koreensis DSM 18137: 19 reactions and 20 genes.
The model file names no subsystems; reactions are grouped by the subsystem or pathway that their identifiers have in BiGG, VMH, KEGG or MetaCyc, so a group may be only a fragment of its pathway.

1. 3-deoxy-D-arabino-heptulosonate 7-phosphate synthetase, EC 2.5.1.54
   D-Erythrose 4-phosphate + H2O + Phosphoenolpyruvate -> 2-Dehydro-3-deoxy-D-arabino-heptonate 7-phosphate + Phosphate  (cytosol)
   Genes: WP_018612466.1

2. 3-dehydroquinate synthase, EC 4.2.3.4
   2-Dehydro-3-deoxy-D-arabino-heptonate 7-phosphate -> 3-Dehydroquinate + Phosphate  (cytosol)
   Genes: WP_018611988.1 or WP_018612468.1

3. 3-dehydroquinate dehydratase, irreversible, EC 4.2.1.10
   3-Dehydroquinate -> 3-Dehydroshikimate + H2O  (cytosol)
   Genes: WP_018612468.1 or WP_018612886.1

4. Shikimate dehydrogenase, EC 1.1.1.282
   3-Dehydroshikimate + H+ + NADPH <-> NADP+ + Shikimate  (cytosol)
   Genes: WP_018611044.1 or WP_018612468.1

5. Shikimate kinase, EC 2.7.1.71
   ATP + Shikimate -> ADP + H+ + Shikimate 5-phosphate  (cytosol)
   Genes: WP_018611988.1 or WP_018612468.1

6. 3-phosphoshikimate 1-carboxyvinyltransferase, EC 2.5.1.19
   Phosphoenolpyruvate + Shikimate 5-phosphate <-> 5-O-(1-Carboxyvinyl)-3-phosphoshikimate + Phosphate  (cytosol)
   Genes: WP_018612468.1 or WP_018612470.1

7. Chorismate synthase, EC 4.2.3.5
   5-O-(1-Carboxyvinyl)-3-phosphoshikimate -> Chorismate + Phosphate  (cytosol)
   Genes: WP_018612471.1

8. Anthranilate synthase, EC 4.1.3.27
   Chorismate + L-Glutamine -> Anthranilate + L-Glutamate + H+ + Pyruvate  (cytosol)
   Genes: WP_018612131.1 or WP_018612133.1 or WP_018617516.1 or (WP_018612131.1 and WP_018612132.1)

9. Anthranilate phosphoribosyltransferase, EC 2.4.2.18
   Anthranilate + 5-Phospho-alpha-D-ribose 1-diphosphate -> Diphosphate + N-(5-Phospho-D-ribosyl)anthranilate  (cytosol)
   Genes: WP_018612131.1 or WP_018612133.1

10. Phosphoribosylanthranilate isomerase (irreversible), EC 5.3.1.24
   N-(5-Phospho-D-ribosyl)anthranilate -> 1-(2-Carboxyphenylamino)-1-deoxy-D-ribulose 5-phosphate  (cytosol)
   Genes: WP_018612135.1

11. Indole-3-glycerol-phosphate synthase, EC 4.1.1.48
   1-(2-Carboxyphenylamino)-1-deoxy-D-ribulose 5-phosphate + H+ -> C'-(3-Indolyl)-glycerol 3-phosphate + CO2 + H2O  (cytosol)
   Genes: WP_018612134.1 or WP_018612135.1

12. Tryptophan synthase (indoleglycerol phosphate), EC 4.2.1.20
   C'-(3-Indolyl)-glycerol 3-phosphate + L-Serine -> Glyceraldehyde 3-phosphate + H2O + L-Tryptophan  (cytosol)
   Genes: WP_018612138.1 or (WP_018612136.1 and WP_018612138.1)

13. Tryptophan synthase (indoleglycerol phosphate), EC 4.2.1.20
   C'-(3-Indolyl)-glycerol 3-phosphate -> Glyceraldehyde 3-phosphate + Indole  (cytosol)
   Genes: WP_018612138.1

14. Tryptophan synthase (indole), EC 4.2.1.20
   Indole + L-Serine -> H2O + L-Tryptophan  (cytosol)
   Genes: WP_018612136.1

15. Phenylalanine transaminase, EC 2.6.1.9
   2-Oxoglutarate + L-Phenylalanine <-> L-Glutamate + Phenylpyruvate  (cytosol)
   Genes: WP_018612457.1 or WP_018615848.1 or WP_018617342.1

16. Tyrosine transaminase, EC 2.6.1.1, 2.6.1.5, 2.6.1.57
   2-Oxoglutarate + L-Tyrosine <-> 3-(4-Hydroxyphenyl)pyruvate + L-Glutamate  (cytosol)
   Genes: WP_018612457.1 or WP_018615848.1 or WP_018617342.1

17. Chorismate mutase, EC 5.4.99.5
   Chorismate -> Prephenate  (cytosol)
   Genes: WP_018612455.1 or WP_018612466.1

18. Prephenate dehydrogenase, EC 1.3.1.12
   NAD+ + Prephenate -> 3-(4-Hydroxyphenyl)pyruvate + CO2 + NADH  (cytosol)
   Genes: WP_018612459.1

19. Prephenate dehydratase, EC 4.2.1.91
   H+ + Prephenate -> CO2 + H2O + Phenylpyruvate  (cytosol)
   Genes: WP_018612455.1

Genes: WP_018612131.1, WP_018612133.1, WP_018617516.1, WP_018612132.1, WP_018612455.1, WP_018612466.1, WP_018612471.1, WP_018611988.1, WP_018612468.1, WP_018612886.1, WP_018612134.1, WP_018612135.1, WP_018612457.1, WP_018615848.1, WP_018617342.1, WP_018612459.1, WP_018612470.1, WP_018611044.1, WP_018612138.1, WP_018612136.1

Subsystem: Tyrosine, Tryptophan, and Phenylalanine Metabolism